Hexose metabolism in Pusillibacter faecalis

Class: Carbohydrate metabolism. Proteins placed by automatic annotation (unreviewed entries).

Member: aldose 1-epimerase (EC 5.1.3.3). Genes: MM59RIKEN_08980 (A0A810Q5J3)
  alpha-D-glucose = beta-D-glucose [RHEA:10264]
